DUMP biosynthesis in Seriola dumerili

Class: Pyrimidine metabolism. Proteins placed by automatic annotation (unreviewed entries).

Sub-pathway: dUMP from dCTP (dUTP route)
Step 2 of 2: dUTP diphosphatase (EC 3.6.1.23). Genes: ENSSDUG00000016077.1 (A0A3B4UW08)
  dUTP + H2O = dUMP + diphosphate + H(+) [RHEA:10248]
